One subsystem of Path2Models BMID000000140574, a genome-scale metabolic model of Acidovorax sp. (strain JS42): 1 reaction and 1 gene.
The model assigns no subsystems; reactions are grouped by the KEGG pathway of their KEGG reaction, so a group may be only a fragment of its pathway. Arrows are two-way because the pipeline did not curate directions.

1. R04257, EC 1.14.-.-
   piceatannol <=> trans-resveratrol  (intracellular)
   Genes: Ajs_3226
   KEGG R04257

Subsystem: Stilbenoid, diarylheptanoid and gingerol biosynthesis